MapMan bin: cell wall > pectin*esterases > PME
Species: Physcomitrium patens
Database: MapMan bin assignment (MapMan 3, cosmoss V1.6)
Identifier: 10.8.1
Parent bin: cell wall > pectin*esterases

Genes assigned to this bin (20):
- Pp1s112_175V6.1
- Pp1s118_31V6.1
- Pp1s129_155V6.1
- Pp1s149_288V6.1
- Pp1s14_353V6.1
- Pp1s216_42V6.1
- Pp1s217_57V6.1
- Pp1s227_9V6.1
- Pp1s258_34V6.1
- Pp1s26_42V6.1
- Pp1s318_61V6.1
- Pp1s325_49V6.1
- Pp1s32_31V6.1
- Pp1s33_21V6.1
- Pp1s35_24V6.1
- Pp1s35_267V6.1
- Pp1s378_15V6.1
- Pp1s382_22V6.1
- Pp1s95_94V6.1
- Pp1s96_59V6.1
